MapMan bin: Protein biosynthesis > organelle machinery > translation termination > peptide chain release factor (PrfB)
Species: Capsicum annuum
Database: MapMan bin assignment (PLAZA 5.0)
Identifier: 17.7.5.2
Parent bin: Protein biosynthesis > organelle machinery > translation termination

Genes assigned to this bin (3):
- CAN.G1656.9
- CAN.G1715.4
- CAN.G4.22
